cGMP-PKG signaling pathway - Mirounga angustirostris (Northern elephant seal)
KEGG pathway mano04022
Organism: Mirounga angustirostris (Northern elephant seal) (Eukaryotes > Animals > Mammals > Carnivora)
Derived from the reference map by orthology, which does not show that the pathway is active here.
Only part of this genome's gene assignments is listed here.
Class: Environmental Information Processing > Signal transduction

Cyclic GMP (cGMP) is the intracellular second messenger that mediates the action of nitric oxide (NO) and natriuretic peptides (NPs), regulating a broad array of physiologic processes. The elevated intracellular cGMP level exerts its physiological action through two forms of cGMP-dependent protein kinase (PKG), cGMP-regulated phosphodiesterases (PDE2, PDE3) and cGMP-gated cation channels, among which PKGs might be the primary mediator. PKG1 isoform-specific activation of established substrates leads to reduction of cytosolic calcium concentration and/or decrease in the sensitivity of myofilaments to Ca2+ (Ca2+-desensitization), resulting in smooth muscle relaxation. In cardiac myocyte, PKG directly phosphorylates a member of the transient potential receptor canonical channel family, TRPC6, suppressing this nonselective ion channel's Ca2+ conductance, G-alpha-q agonist-induced NFAT activation, and myocyte hypertrophic responses. PKG also opens mitochondrial ATP-sensitive K+ (mitoKATP) channels and subsequent release of ROS triggers cardioprotection.

## Interactions and regulation (reference wiring, genes placed by orthology)
* AGTR1 group (AGTR1, EDNRA, ADRA1A, ADRA1B, ADRA1D, ADRA2A, ADRA2B, ADRA2C) activates GNAQ/GNA11 and GNA13.
* AGTR1 group indirectly activates TRPC6.
* GNAQ/GNA11 activates PLCB1 group (PLCB1, PLCB4, PLCB3, PLCB2).
* PLCB1 group activates D-myo-Inositol 1,4,5-trisphosphate.
* D-myo-Inositol 1,4,5-trisphosphate activates ITPR1/ITPR2.
* GNA13 indirectly activates RHOA.
* RHOA activates ROCK1/ROCK2.
* ROCK1/ROCK2 inhibits PPP1CB group (PPP1CB, PPP1CC, PPP1CA, PPP1R12A) by phosphorylation.
* PPP1CB group inhibits MYL9 by phosphorylation.
* PPP3CB group (PPP3CB, PPP3CC, PPP3CA, PPP3R2, PPP3R1) activates NFATC1 group (NFATC1, NFATC2, NFATC3, NFATC4) by dephosphorylation.
* NFATC1 group binds MEF2A/MEF2B/MEF2C and GATA4.
* NFATC1 group induces expression of MYH6/123862148 [MYH6_7] and TRPC6.
* Calcium cation activates CALM2 group (CALM2, CALML6, CALM1, 123837233 [CALM], 123839133 [CALM], 123854100 [CALM]).
* CALM2 group activates MYLK4 group (MYLK4, MYLK2, MYLK3, MYLK).
* MYLK4 group activates MYL9 by phosphorylation.
* NPPA activates NPR1.
* NPR1 activates 3',5'-Cyclic GMP.
* 3',5'-Cyclic GMP activates PRKG1/PRKG2, CNGA1/CNGB1 and PDE2A.
* 3',5'-Cyclic GMP inhibits PDE3A.
* PRKG1/PRKG2 activates SLC8A1/SLC8A2/SLC8A3, ATP1B1 group (ATP1B1, ATP1B4, ATP1B2, ATP1B3, FXYD2, 123862407 [ATP1B]) and ATP2B2 group (ATP2B2, ATP2B4, ATP2B1, ATP2B3).
* PRKG1/PRKG2 indirectly activates PRKCE.
* PRKG1/PRKG2 activates KCNMA1 group (KCNMA1, KCNMB1, KCNMB2, KCNMB3), RGS2, GTF2I, IRAG1, PLN, CREB1 group (CREB1, ATF4, CREB3L2, CREB3L3, CREB3L4, CREB3, CREB3L1, CREB5, ATF6B), BAD, VASP, RAF1 and PPP1CB group by phosphorylation.
* PRKG1/PRKG2 inhibits TRPC6, CACNA1C group (CACNA1C, CACNA1D, CACNA1F, CACNA1S) and PLCB1 group by phosphorylation.
* RGS2 indirectly inhibits GNAQ/GNA11.
* KCNMA1 group inhibits CACNA1C group.
* IRAG1 inhibits ITPR1/ITPR2.
* PLN binds ATP2A1/ATP2A2/ATP2A3.
* PRKCE activates KCNJ8.
* RAF1 activates MAP2K1/MAP2K2 by phosphorylation.
* MAP2K1/MAP2K2 activates MAPK3/MAPK1 by phosphorylation.
* ADCY1 group (ADCY1, ADCY2, ADCY3, ADCY4, ADCY5, ADCY6, ADCY7, ADCY8, ADCY9) activates 3',5'-Cyclic AMP.
* Hydrogen peroxide indirectly activates PRKCE.
* PRKCE inhibits VDAC2 group (VDAC2, VDAC3, SLC25A31, SLC25A4, SLC25A6, SLC25A5, 123838555 [VDAC3], 123838503 [SLC25A4S]).
* INS activates INSR.
* INSR activates IRS1 group (IRS1, IRS2, IRS4, 123844805 [IRS3]).
* IRS1 group activates PIK3CG/PIK3R5/PIK3R6.
* PIK3CG/PIK3R5/PIK3R6 activates AKT3/AKT2/AKT1.
* AKT3/AKT2/AKT1 activates NOS3 by phosphorylation.
* NOS3 activates Nitric oxide.
* Nitric oxide activates GUCY1A1/GUCY1A2/GUCY1B1.
* GUCY1A1/GUCY1A2/GUCY1B1 activates 3',5'-Cyclic GMP.
* Adenosine activates ADORA1.
* ADORA1 activates GNAI2/GNAI1/GNAI3.
* GNAI2/GNAI1/GNAI3 activates PIK3CG/PIK3R5/PIK3R6.
* BDKRB2 activates GNAI2/GNAI1/GNAI3.
* OPRD1 activates GNAI2/GNAI1/GNAI3.
* ADRB1 activates GNAI2/GNAI1/GNAI3.
* GNAI2/GNAI1/GNAI3 activates NOS3.

## Genes
* MYLK4 (123837519): myosin-light-chain kinase [K00907; EC 2.7.11.18]
* MYLK2 (123851654): myosin-light-chain kinase [K00907; EC 2.7.11.18]
* MYLK3 (123855494): myosin-light-chain kinase [K00907; EC 2.7.11.18]
* MYLK (123863454): myosin-light-chain kinase [K00907; EC 2.7.11.18]
* FXYD2 (123857773): sodium/potassium-transporting ATPase subunit gamma (FXYD domain-containing ion transport regulator 2) [K01538]
* ATP1B1 (123846263): sodium/potassium-transporting ATPase subunit beta [K01540]
* ATP1B4 (123849301): sodium/potassium-transporting ATPase subunit beta [K01540]
* ATP1B2 (123853602): sodium/potassium-transporting ATPase subunit beta [K01540]
* 123862407: sodium/potassium-transporting ATPase subunit beta [K01540]
* ATP1B3 (123863760): sodium/potassium-transporting ATPase subunit beta [K01540]
* BAD (123857011): Bcl-2-antagonist of cell death [K02158]
* 123837233: calmodulin-like [K02183]
* 123839133: calmodulin-A-like [K02183]
* CALM2 (123851339): calmodulin-2 isoform X2 [K02183]
* 123854100: calmodulin-1-like [K02183]
* CALML6 (123860466): calmodulin-like protein 6 [K02183]
* CALM1 (123861860): calmodulin-1 [K02183]
* GTF2I (123844723): transcription initiation factor TFII-I [K03121]
* BDKRB2 (123861903): bradykinin receptor B2 [K03916]
* ADRA1A (123847782): adrenergic receptor alpha-1A [K04135]
* ADRA1B (123862395): adrenergic receptor alpha-1B [K04136]
* ADRA1D (123850578): adrenergic receptor alpha-1D [K04137]
* ADRA2A (123846852): adrenergic receptor alpha-2A [K04138]
* ADRA2B (123851028): adrenergic receptor alpha-2B [K04139]
* ADRA2C (123847687): adrenergic receptor alpha-2C [K04140]
* ADRB1 (123846869): adrenergic receptor beta-1 [K04141]
* AGTR1 (123863741): angiotensin II receptor type 1 [K04166]
* EDNRA (123848185): endothelin receptor type A [K04197]
* OPRD1 (123859876): delta-type opioid receptor [K04213]
* ADORA1 (123846003): adenosine receptor A1 [K04265]
* PPP3CB (123846548): serine/threonine-protein phosphatase 2B catalytic subunit [K04348; EC 3.1.3.16]
* PPP3CC (123848019): serine/threonine-protein phosphatase 2B catalytic subunit [K04348; EC 3.1.3.16]
* PPP3CA (123848360): serine/threonine-protein phosphatase 2B catalytic subunit [K04348; EC 3.1.3.16]
* RAF1 (123833543): RAF proto-oncogene serine/threonine-protein kinase [K04366; EC 2.7.11.1]
* MAP2K1 (123861074): mitogen-activated protein kinase kinase 1 [K04368; EC 2.7.12.2]
* MAP2K2 (123834235): mitogen-activated protein kinase kinase 2 [K04369; EC 2.7.12.2]
* MAPK3 (123844599): mitogen-activated protein kinase 1/3 [K04371; EC 2.7.11.24]
* MAPK1 (123852845): mitogen-activated protein kinase 1/3 [K04371; EC 2.7.11.24]
* ATF4 (123843233): cyclic AMP-dependent transcription factor ATF-4 [K04374]
* NFATC1 (123852484): nuclear factor of activated T-cells, cytoplasmic 1 [K04446]
* MEF2C (123859811): MADS-box transcription enhancer factor 2C [K04454]
* AKT3 (123846295): RAC serine/threonine-protein kinase [K04456; EC 2.7.11.1]
* AKT2 (123855664): RAC serine/threonine-protein kinase [K04456; EC 2.7.11.1]
* AKT1 (123861962): RAC serine/threonine-protein kinase [K04456; EC 2.7.11.1]
* RHOA (123833800): Ras homolog gene family, member A [K04513]
* ROCK1 (123852718): Rho-associated protein kinase 1 [K04514; EC 2.7.11.39]
* INS (123856329): insulin [K04526]
* INSR (123863073): insulin receptor [K04527; EC 2.7.10.1]
* GNAI2 (123833777): guanine nucleotide-binding protein G(i) subunit alpha [K04630]
* GNAI1 (123835637): guanine nucleotide-binding protein G(i) subunit alpha [K04630]
* GNAI3 (123859290): guanine nucleotide-binding protein G(i) subunit alpha [K04630]
* GNAQ (123849583): guanine nucleotide-binding protein G(q) subunit alpha [K04634]
* GNA11 (123834266): guanine nucleotide-binding protein subunit alpha-11 [K04635]
* GNA13 (123853840): guanine nucleotide-binding protein subunit alpha-13 [K04639]
* CACNA1C (123844091): voltage-dependent calcium channel L type alpha-1C [K04850]
* CACNA1D (123833708): voltage-dependent calcium channel L type alpha-1D [K04851]
* CACNA1F (123855595): voltage-dependent calcium channel L type alpha-1F [K04853]
* CACNA1S (123846042): voltage-dependent calcium channel L type alpha-1S [K04857]
* KCNMA1 (123846581): potassium large conductance calcium-activated channel subfamily M alpha member 1 [K04936]
* KCNMB1 (135361427): potassium large conductance calcium-activated channel subfamily M beta member 1 [K04937]
* KCNMB2 (123863612): potassium large conductance calcium-activated channel subfamily M beta member 2 [K04938]
* KCNMB3 (123863610): potassium large conductance calcium-activated channel subfamily M beta member 3 [K04939]
* CNGA1 (123848962): cyclic nucleotide gated channel alpha 1 [K04948]
* CNGB1 (123855418): cyclic nucleotide gated channel beta 1 [K04952]
* ITPR1 (123833609): inositol 1,4,5-triphosphate receptor type 1 [K04958]
* ITPR2 (123839778): inositol 1,4,5-triphosphate receptor type 2 [K04959]
* TRPC6 (123857894): transient receptor potential cation channel subfamily C member 6 [K04969]
* KCNJ8 (123843910): potassium inwardly-rectifying channel subfamily J member 8 [K05001]
* SLC8A1 (123851014): solute carrier family 8 (sodium/calcium exchanger) [K05849]
* SLC8A2 (123855812): solute carrier family 8 (sodium/calcium exchanger) [K05849]
* SLC8A3 (123861738): solute carrier family 8 (sodium/calcium exchanger) [K05849]
* ATP2B2 (123833560): P-type Ca2+ transporter type 2B [K05850; EC 7.2.2.10]
* ATP2B4 (123840748): P-type Ca2+ transporter type 2B [K05850; EC 7.2.2.10]
* ATP2B1 (123843445): P-type Ca2+ transporter type 2B [K05850; EC 7.2.2.10]
* ATP2B3 (123850664): P-type Ca2+ transporter type 2B [K05850; EC 7.2.2.10]
* PLN (123836400): phospholamban [K05852]
* ATP2A1 (123844585): P-type Ca2+ transporter type 2A [K05853; EC 7.2.2.10]
* ATP2A2 (123853094): P-type Ca2+ transporter type 2A [K05853; EC 7.2.2.10]
* ATP2A3 (123854431): P-type Ca2+ transporter type 2A [K05853; EC 7.2.2.10]
* PLCB1 (123851558): phosphatidylinositol phospholipase C, beta [K05858; EC 3.1.4.11]
* PLCB4 (123852066): phosphatidylinositol phospholipase C, beta [K05858; EC 3.1.4.11]
* PLCB3 (123857013): phosphatidylinositol phospholipase C, beta [K05858; EC 3.1.4.11]
* PLCB2 (123861347): phosphatidylinositol phospholipase C, beta [K05858; EC 3.1.4.11]
* 123838503: solute carrier family 25 (mitochondrial adenine nucleotide translocator), member 4/5/6/31 [K05863]
* SLC25A31 (123841183): solute carrier family 25 (mitochondrial adenine nucleotide translocator), member 4/5/6/31 [K05863]
* SLC25A4 (123841537): solute carrier family 25 (mitochondrial adenine nucleotide translocator), member 4/5/6/31 [K05863]
* SLC25A6 (123843973): solute carrier family 25 (mitochondrial adenine nucleotide translocator), member 4/5/6/31 [K05863]
* SLC25A5 (123849080): solute carrier family 25 (mitochondrial adenine nucleotide translocator), member 4/5/6/31 [K05863]
* CREB1 (123838912): cyclic AMP-responsive element-binding protein 1 [K05870]
* PPP3R2 (123849856): serine/threonine-protein phosphatase 2B regulatory subunit [K06268]
* PPP3R1 (123851224): serine/threonine-protein phosphatase 2B regulatory subunit [K06268]
* PPP1CB (123850940): serine/threonine-protein phosphatase PP1 catalytic subunit [K06269; EC 3.1.3.16]
* PPP1CC (123853083): serine/threonine-protein phosphatase PP1 catalytic subunit [K06269; EC 3.1.3.16]
* PPP1CA (123856902): serine/threonine-protein phosphatase PP1 catalytic subunit [K06269; EC 3.1.3.16]
* PPP1R12A (123843468): protein phosphatase 1 regulatory subunit 12A [K06270]
* VASP (123855768): vasodilator-stimulated phosphoprotein [K06274]
* IRS2 (123839892): insulin receptor substrate 2 [K07187]
* PRKG1 (123846360): cGMP-dependent protein kinase 1 [K07376; EC 2.7.11.12]
* ADCY1 (123835862): adenylate cyclase 1 [K08041; EC 4.6.1.1]
* ADCY2 (123834570): adenylate cyclase 2 [K08042; EC 4.6.1.1]
* ADCY3 (123850878): adenylate cyclase 3 [K08043; EC 4.6.1.1]
* ADCY4 (123861481): adenylate cyclase 4 [K08044; EC 4.6.1.1]
* ADCY5 (123863452): adenylate cyclase 5 [K08045; EC 4.6.1.1]
* ADCY6 (123843792): adenylate cyclase 6 [K08046; EC 4.6.1.1]
* ADCY7 (123840337): adenylate cyclase 7 [K08047; EC 4.6.1.1]
* ADCY8 (123860478): adenylate cyclase 8 [K08048; EC 4.6.1.1]
* ADCY9 (123840677): adenylate cyclase 9 [K08049; EC 4.6.1.1]
* CREB5 (123835448): cyclic AMP-responsive element-binding protein 5 [K09047]
* CREB3L2 (123835261): cyclic AMP-responsive element-binding protein 3 [K09048]
* CREB3L3 (123841578): cyclic AMP-responsive element-binding protein 3 [K09048]
* CREB3L4 (123845724): cyclic AMP-responsive element-binding protein 3 [K09048]
* CREB3 (123849771): cyclic AMP-responsive element-binding protein 3 [K09048]
* CREB3L1 (123857190): cyclic AMP-responsive element-binding protein 3 [K09048]
* ATF6B (123837591): cyclic AMP-dependent transcription factor ATF-6 beta [K09049]
* GATA4 (123847459): GATA-binding protein 4 [K09183]
* MEF2A (123860929): MADS-box transcription enhancer factor 2A [K09260]
* MEF2B (123834808): MADS-box transcription enhancer factor 2B [K09261]
* GUCY1A1 (123848143): guanylate cyclase soluble subunit alpha [K12318; EC 4.6.1.2]
* GUCY1A2 (123857862): guanylate cyclase soluble subunit alpha [K12318; EC 4.6.1.2]
* GUCY1B1 (123848142): guanylate cyclase soluble subunit beta [K12319; EC 4.6.1.2]
* NPR1 (123845713): atrial natriuretic peptide receptor 1 [K12323; EC 4.6.1.2]
* NPPA (123858474): natriuretic peptide A [K12334]
* NPPC (123838287): natriuretic peptide C [K12336]
* IRAG1 (123857371): inositol 1,4,5-triphosphate receptor-associated 1 [K12337]
* MYL9 (123851744): myosin regulatory light chain 9 [K12755]
* NOS3 (123835172): nitric-oxide synthase, endothelial [K13242; EC 1.14.13.39]
* PDE5A (123848282): cGMP-specific 3',5'-cyclic phosphodiesterase [K13762; EC 3.1.4.35]
* VDAC2 (123846572): voltage-dependent anion channel protein 2 [K15040]
* 123838555: voltage-dependent anion channel protein 3 [K15041]
* VDAC3 (123847984): voltage-dependent anion channel protein 3 [K15041]
* IRS1 (123838785): insulin receptor substrate 1 [K16172]
* NFATC2 (123852123): nuclear factor of activated T-cells, cytoplasmic 2 [K17332]
* NFATC3 (123855331): nuclear factor of activated T-cells, cytoplasmic 3 [K17333]
* NFATC4 (123861483): nuclear factor of activated T-cells, cytoplasmic 4 [K17334]
* ROCK2 (123850829): Rho-associated protein kinase 2 [K17388; EC 2.7.11.39]
* 123844805: insulin receptor substrate 3 [K17445]
* IRS4 (123844431): insulin receptor substrate 4 [K17446]
* MYH6 (123841118): myosin heavy chain 6/7 [K17751]
* 123862148: myosin heavy chain 6/7 [K17751]
* PRKCE (123851354): novel protein kinase C epsilon type [K18050; EC 2.7.11.13]
* RGS2 (123845947): regulator of G-protein signaling 2 [K18154]
* PDE2A (123857478): cGMP-dependent 3',5'-cyclic phosphodiesterase [K18283; EC 3.1.4.17]
* PDE3A (123843917): cGMP-inhibited 3',5'-cyclic phosphodiesterase A [K19021; EC 3.1.4.17]
* PRKG2 (123848463): cGMP-dependent protein kinase 2 [K19477; EC 2.7.11.12]
* PIK3CG (123835686): phosphatidylinositol-4,5-bisphosphate 3-kinase catalytic subunit gamma [K21289; EC 2.7.1.153]
* PIK3R5 (123854529): phosphoinositide-3-kinase regulatory subunit 5/6 [K21290]
* PIK3R6 (123854530): phosphoinositide-3-kinase regulatory subunit 5/6 [K21290]
